Protein homeostasis > autophagy > phagophore expansion > ATG12-ATG5-ATG16 conjugation system > ubiquitin-fold protein (ATG12)
Quercus lobata, MapMan bin assignment (PLAZA 5.0)

Identifier: 19.3.3.3.1
Parent bin: Protein homeostasis > autophagy > phagophore expansion > ATG12-ATG5-ATG16 conjugation system

Genes assigned to this bin (1):
- QL05p007703
